# Lysine biosynthesis - Lutaonella thermophila JCM 15069
KEGG pathway ltp00300
Organism: Lutaonella thermophila JCM 15069
Derived from the reference map by orthology, which does not show that the pathway is active here.
Only part of this genome's gene assignments is listed here.
Class: Metabolism > Amino acid metabolism

Reactions:
  (2S,4S)-4-Hydroxy-2,3,4,5-tetrahydrodipicolinate => 2,3,4,5-Tetrahydrodipicolinate. 2,3,4,5-Tetrahydrodipicolinate + NAD+ + H2O <=> (2S,4S)-4-Hydroxy-2,3,4,5-tetrahydrodipicolinate + NADH + H+ (R04198, EC 1.17.1.8). Catalysed by 4-hydroxy-tetrahydrodipicolinate reductase: dapB (JCM15069_13010).
  (2S,4S)-4-Hydroxy-2,3,4,5-tetrahydrodipicolinate => 2,3,4,5-Tetrahydrodipicolinate. 2,3,4,5-Tetrahydrodipicolinate + NADP+ + H2O <=> (2S,4S)-4-Hydroxy-2,3,4,5-tetrahydrodipicolinate + NADPH + H+ (R04199, EC 1.17.1.8). Catalysed by 4-hydroxy-tetrahydrodipicolinate reductase: dapB.
